# Arginine and proline metabolism - Aciduricibacillus chroicocephali
KEGG pathway achp00330
Organism: Aciduricibacillus chroicocephali (Prokaryotes > Bacteria > Bacilli > Aciduricibacillus)
Projected from a reference pathway through KEGG orthologs, so not all of it need apply to this organism.
Only part of this genome's gene assignments is listed here.
Class: Metabolism > Amino acid metabolism

[Polyamine biosynthesis, arginine => agmatine => putrescine => spermidine (module M00133, complete in this genome)]
1) L-Arginine => Agmatine. L-Arginine <=> Agmatine + CO2 (R00566, EC 4.1.1.19). Catalysed by arginine decarboxylase: QR721_12305.
2) Agmatine => Putrescine. Agmatine + H2O <=> Putrescine + Urea (R01157, EC 3.5.3.11). Catalysed by agmatinase: speB (QR721_12290).
3) New starting compound: S-Adenosyl-L-methionine => S-Adenosylmethioninamine. S-Adenosyl-L-methionine + H+ <=> S-Adenosylmethioninamine + CO2 (R00178, EC 4.1.1.50). Catalysed by S-adenosylmethionine decarboxylase: speD (QR721_12300).
4) S-Adenosylmethioninamine + Putrescine => Spermidine. S-Adenosylmethioninamine + Putrescine <=> 5'-Methylthioadenosine + Spermidine (R01920, EC 2.5.1.16). Catalysed by spermidine synthase: speE (QR721_12295).

[Proline metabolism (module M00972, complete in this genome)]
1) L-Ornithine <=> L-Glutamate 5-semialdehyde. L-Ornithine + 2-Oxoglutarate <=> L-Glutamate 5-semialdehyde + L-Glutamate (R00667, EC 2.6.1.13). Catalysed by ornithine--oxo-acid transaminase: QR721_04780.
2) L-Glutamate 5-semialdehyde <=> (S)-1-Pyrroline-5-carboxylate. L-Glutamate 5-semialdehyde <=> (S)-1-Pyrroline-5-carboxylate + H2O (R03314). Non-enzymatic.
3) (S)-1-Pyrroline-5-carboxylate <=> L-Proline. L-Proline + NAD+ <=> (S)-1-Pyrroline-5-carboxylate + NADH + H+ (R01248, EC 1.5.1.2). Catalysed by pyrroline-5-carboxylate reductase: proC (QR721_00075). Alternatively: L-Proline + NADP+ <=> (S)-1-Pyrroline-5-carboxylate + NADPH + H+ (R01251, EC 1.5.1.2). Catalysed by pyrroline-5-carboxylate reductase: proC.
4) L-Proline => (S)-1-Pyrroline-5-carboxylate. L-Proline + Quinone <=> (S)-1-Pyrroline-5-carboxylate + Hydroquinone (R01253, EC 1.5.5.2). Catalysed by proline dehydrogenase: QR721_09690.

[Proline biosynthesis, glutamate => proline (module M00015, complete in this genome)]
1) L-Glutamate => L-Glutamyl 5-phosphate. ATP + L-Glutamate <=> ADP + L-Glutamyl 5-phosphate (R00239, EC 2.7.2.11). Catalysed by glutamate 5-kinase: proB (QR721_04390).
2) L-Glutamyl 5-phosphate => L-Glutamate 5-semialdehyde. L-Glutamate 5-semialdehyde + Orthophosphate + NADP+ <=> L-Glutamyl 5-phosphate + NADPH + H+ (R03313, EC 1.2.1.41). Catalysed by glutamate-5-semialdehyde dehydrogenase: QR721_04395.
3) L-Glutamate 5-semialdehyde <=> (S)-1-Pyrroline-5-carboxylate. L-Glutamate 5-semialdehyde <=> (S)-1-Pyrroline-5-carboxylate + H2O (R03314). Non-enzymatic.
4) (S)-1-Pyrroline-5-carboxylate <=> L-Proline. Reaction R01251 (proC), as in step 3 of module M00972.

[Further reactions]
- N4-Acetylaminobutanal => 4-Acetamidobutanoate. N4-Acetylaminobutanal + NAD+ + H2O <=> 4-Acetamidobutanoate + NADH + H+ (R05050, EC 1.2.1.3). Catalysed by aldehyde dehydrogenase (NAD+): QR721_03195, QR721_06840.
- L-Glutamate 5-semialdehyde => L-Glutamate. L-Glutamate 5-semialdehyde + NADP+ + H2O <=> L-Glutamate + NADPH + H+ (R13148, EC 1.2.1.88). Catalysed by 1-pyrroline-5-carboxylate dehydrogenase: pruA (QR721_03520).
- L-Arginine => L-Ornithine. L-Arginine + H2O <=> L-Ornithine + Urea (R00551, EC 3.5.3.1). Catalysed by arginase: rocF (QR721_01065).
- 4-Aminobutyraldehyde => 4-Aminobutanoate. 4-Aminobutyraldehyde + NADP+ + H2O <=> 4-Aminobutanoate + NADPH + H+ (R01986, EC 1.2.1.3). Catalysed by aldehyde dehydrogenase (NAD+): QR721_03195, QR721_06840.
- 4-Aminobutyraldehyde => 4-Aminobutanoate. 4-Aminobutyraldehyde + NAD+ + H2O <=> 4-Aminobutanoate + NADH + H+ (R02549, EC 1.2.1.3). Catalysed by aldehyde dehydrogenase (NAD+): QR721_03195, QR721_06840.
- Putrescine => N-Acetylputrescine. Acetyl-CoA + Putrescine <=> CoA + N-Acetylputrescine (R01154, EC 2.3.1.57). Catalysed by diamine N-acetyltransferase: QR721_03180.
- Creatinine => N-Methylhydantoin. Creatinine + H2O <=> N-Methylhydantoin + Ammonia (R02922, EC 3.5.4.21). Catalysed by cytosine/creatinine deaminase: QR721_01420.
- L-Glutamate 5-semialdehyde => L-Glutamate. L-Glutamate 5-semialdehyde + NAD+ + H2O <=> L-Glutamate + NADH + H+ (R00245, EC 1.2.1.88). Catalysed by 1-pyrroline-5-carboxylate dehydrogenase: pruA.
- (S)-1-Pyrroline-5-carboxylate => L-Glutamate. (S)-1-Pyrroline-5-carboxylate + NAD+ + 2 H2O <=> L-Glutamate + NADH + H+ (R00707, EC 1.2.1.88). Catalysed by 1-pyrroline-5-carboxylate dehydrogenase: pruA.
- L-1-Pyrroline-3-hydroxy-5-carboxylate => Hydroxyproline. Hydroxyproline + NAD+ <=> L-1-Pyrroline-3-hydroxy-5-carboxylate + NADH + H+ (R03291, EC 1.5.1.2). Catalysed by pyrroline-5-carboxylate reductase: proC.
- L-1-Pyrroline-3-hydroxy-5-carboxylate => Hydroxyproline. Hydroxyproline + NADP+ <=> L-1-Pyrroline-3-hydroxy-5-carboxylate + NADPH + H+ (R03293, EC 1.5.1.2). Catalysed by pyrroline-5-carboxylate reductase: proC.
- L-4-Hydroxyglutamate semialdehyde => L-erythro-4-Hydroxyglutamate. L-erythro-4-Hydroxyglutamate + NADH + H+ <=> L-4-Hydroxyglutamate semialdehyde + NAD+ + H2O (R05051, EC 1.2.1.88). Catalysed by 1-pyrroline-5-carboxylate dehydrogenase: pruA.
- L-erythro-4-Hydroxyglutamate => (4R)-4-Hydroxy-2-oxoglutarate. L-erythro-4-Hydroxyglutamate + 2-Oxoglutarate <=> (4R)-4-Hydroxy-2-oxoglutarate + L-Glutamate (R05052, EC 2.6.1.1). Catalysed by aspartate aminotransferase: QR721_07035.
- L-1-Pyrroline-3-hydroxy-5-carboxylate => L-erythro-4-Hydroxyglutamate. L-1-Pyrroline-3-hydroxy-5-carboxylate + NAD+ + 2 H2O <=> L-erythro-4-Hydroxyglutamate + NADH + H+ (R04444, EC 1.2.1.88). Catalysed by 1-pyrroline-5-carboxylate dehydrogenase: pruA.
- L-1-Pyrroline-3-hydroxy-5-carboxylate => L-erythro-4-Hydroxyglutamate. L-1-Pyrroline-3-hydroxy-5-carboxylate + NADP+ + 2 H2O <=> L-erythro-4-Hydroxyglutamate + NADPH + H+ (R04445, EC 1.2.1.88). Catalysed by 1-pyrroline-5-carboxylate dehydrogenase: pruA.

[Modules complete in this genome]
- Polyamine biosynthesis, arginine => agmatine => putrescine => spermidine (M00133)
- Proline biosynthesis, glutamate => proline (M00015)
- Proline degradation, proline => glutamate (M00970)
- Proline metabolism (M00972)
